Pyruvate fermentation in Acholeplasma hippikon

Class: Fermentation. Proteins placed by automatic annotation (unreviewed entries).

Sub-pathway: formate from pyruvate
Step 1 of 1: formate C-acetyltransferase (EC 2.3.1.54). Genes: pflB (NCTC10172_01058, A0A449BKL2)
  formate + acetyl-CoA = pyruvate + CoA [RHEA:11844]
